EMBL GEMs Bacillus koreensis DSM 16467: Valine, leucine, and isoleucine metabolism
Organism: Bacillus koreensis DSM 16467
19 reactions and 15 genes.
The model file names no subsystems; reactions are grouped by the subsystem or pathway that their identifiers have in BiGG, VMH, KEGG or MetaCyc, so a group may be only a fragment of its pathway.

reaction | equation | compartment | EC | gene rule | PMID
3HBCOAHL: 3-hydroxyisobutyryl-CoA hydrolase | H2O + (S)-3-Hydroxyisobutyryl-CoA -> CoA + H+ + 3-Hydroxy-2-methylpropanoate | cytosol | 3.1.2.4 | - | -
ACLS: Acetolactate synthase | H+ + 2 Pyruvate -> (S)-2-Acetolactate + CO2 | cytosol | 2.2.1.6 | WP_053401089.1 or (WP_053400940.1 and WP_053401054.1) | -
KARA1: Ketol-acid reductoisomerase (2,3-dihydroxy-3-methylbutanoate) | (R)-2,3-Dihydroxy-3-methylbutanoate + NADP+ <-> (S)-2-Acetolactate + H+ + NADPH | cytosol | 1.1.1.86 | WP_053400941.1 | -
ACOADH2: Acyl CoA dehydrogenase  isobutyryl CoA | O2 + 2 Isobutyryl-CoA -> 2 H2O + 2 2-Methylprop-2-enoyl-CoA | cytosol | 1.3.99.2 | WP_053400487.1 or WP_053402088.1 or WP_053403533.1 | -
DHAD1: Dihydroxy-acid dehydratase (2,3-dihydroxy-3-methylbutanoate) | (R)-2,3-Dihydroxy-3-methylbutanoate -> 3-Methyl-2-oxobutanoate + H2O | cytosol | 4.2.1.9 | WP_053399958.1 | -
IPPS: 2-isopropylmalate synthase | 3-Methyl-2-oxobutanoate + Acetyl-CoA + H2O -> 3-Carboxy-3-hydroxy-4-methylpentanoate + CoA + H+ | cytosol | 2.3.3.13 | WP_083446489.1 | -
IPPMIb: 2-isopropylmalate hydratase | 2-Isopropylmaleate + H2O <-> 3-Carboxy-3-hydroxy-4-methylpentanoate | cytosol | 4.2.1.33 | WP_053400944.1 and WP_053400945.1 | -
VALDHr: Valine dehydrogenase | H2O + NAD+ + L-Valine <-> 3-Methyl-2-oxobutanoate + H+ + NADH + Ammonium | cytosol | 1.4.1.23, 1.4.1.9 | WP_053402188.1 | -
VALTA: Valine transaminase | 2-Oxoglutarate + L-Valine <-> 3-Methyl-2-oxobutanoate + L-Glutamate | cytosol | 2.6.1.6 | WP_053400621.1 | -
ILETA: Isoleucine transaminase | 2-Oxoglutarate + L-Isoleucine <-> (S)-3-Methyl-2-oxopentanoate + L-Glutamate | cytosol | 2.6.1.42 | WP_053400621.1 | -
LEUTA: Leucine transaminase | 2-Oxoglutarate + L-Leucine <-> 4-Methyl-2-oxopentanoate + L-Glutamate | cytosol | 2.6.1.67 | WP_053400621.1 | -
LLEUDr: L leucine dehydrogenase | H2O + L-Leucine + NAD+ <-> 4-Methyl-2-oxopentanoate + H+ + NADH + Ammonium | cytosol | 1.4.1.9 | WP_053402188.1 | -
IPMD: 3-isopropylmalate dehydrogenase | 3-Carboxy-2-hydroxy-4-methylpentanoate + NAD+ -> 3-Carboxy-4-methyl-2-oxopentanoate + H+ + NADH | cytosol | 1.1.1.85 | WP_053400943.1 | -
OMCDC: 2-Oxo-4-methyl-3-carboxypentanoate decarboxylation | 3-Carboxy-4-methyl-2-oxopentanoate + H+ -> 4-Methyl-2-oxopentanoate + CO2 | cytosol | 1.1.1.85 | none (spontaneous) | -
IPPMIa: 3-isopropylmalate dehydratase | 3-Carboxy-2-hydroxy-4-methylpentanoate <-> 2-Isopropylmaleate + H2O | cytosol | 4.2.1.33 | WP_053400944.1 and WP_053400945.1 | -
THRD_L: L-threonine deaminase | L-Threonine -> 2-Oxobutanoate + Ammonium | cytosol | 4.3.1.19 | WP_053399966.1 | -
ACHBS: 2-aceto-2-hydroxybutanoate synthase | 2-Oxobutanoate + H+ + Pyruvate -> (S)-2-Aceto-2-hydroxybutanoate + CO2 | cytosol | 2.2.1.6 | WP_053401089.1 or (WP_053400940.1 and WP_053401054.1) | -
KARA2: Ketol-acid reductoisomerase (2-Acetolactate) | (S)-2-Aceto-2-hydroxybutanoate + H+ + NADPH <-> (R)-2,3-Dihydroxy-3-methylpentanoate + NADP+ | cytosol | 1.1.1.86 | WP_053400941.1 | -
DHAD2: Dihydroxy-acid dehydratase (2,3-dihydroxy-3-methylpentanoate) | (R)-2,3-Dihydroxy-3-methylpentanoate -> (S)-3-Methyl-2-oxopentanoate + H2O | cytosol | 4.2.1.9 | WP_053399958.1 | -